Isopentenyl diphosphate biosynthesis via mevalonate pathway in Sciurus vulgaris

Class: Isoprenoid biosynthesis. Proteins placed by automatic annotation (unreviewed entries).

Sub-pathway: isopentenyl diphosphate from (R)-mevalonate
Step 1 of 3: mevalonate kinase (EC 2.7.1.36). Genes: MVK (A0A8D2AUV1)
  (R)-mevalonate + ATP = (R)-5-phosphomevalonate + ADP + H(+) [RHEA:17065]
Step 2 of 3: phosphomevalonate kinase (EC 2.7.4.2). Genes: PMVK (A0A8D2D3K4)
  (R)-5-phosphomevalonate + ATP = (R)-5-diphosphomevalonate + ADP [RHEA:16341]
